EMBL GEMs Shewanella baltica OS678: Vitamins and Cofactor Biosynthesis
Organism: Shewanella baltica OS678
3 reactions and 3 genes.
The model file names no subsystems; reactions are grouped by the subsystem or pathway that their identifiers have in BiGG, VMH, KEGG or MetaCyc, so a group may be only a fragment of its pathway.

reaction | equation | compartment | EC | gene rule | PMID
ACPS: Acyl Carrier Protein Synthase | CoA + H2O -> 2 H+ + Pantetheine 4'-phosphate + Adenosine 3',5'-bisphosphate | cytosol | 3.6.1.- | SBAL678_RS33300 [WP_006081413_1] | -
PPNCL: Phosphopantothenate-cysteine ligase | D-4'-Phosphopantothenate + CTP + L-Cysteine -> N-((R)-4-Phosphopantothenoyl)-L-cysteine + CDP + H+ + Phosphate | cytosol | 6.3.2.5 | coaBC [WP_011982215_1] | -
PPPGO2: Protoporphyrinogen oxidase (anaerobic, menaquinone) | 3 Menaquinone 8 + Protoporphyrinogen IX -> 3 Menaquinol 8 + Protoporphyrin | cytosol | - | hemG [WP_012196467_1] | -

Genes: SBAL678_RS33300, coaBC, hemG